Pathway: Exopolysaccharide biosynthesis - Actinomyces weissii
KEGG pathway awe00543
Organism: Actinomyces weissii (Prokaryotes > Bacteria > Actinomycetota > Actinomyces)
Derived from the reference map by orthology, which does not show that the pathway is active here.
Class: Metabolism > Glycan biosynthesis and metabolism

Genes
  JG540_02895: undecaprenyl/decaprenyl-phosphate alpha-N-acetylglucosaminyl 1-phosphate transferase [K02851; EC 2.7.8.33, 2.7.8.35]
  cysE (JG540_07150): serine O-acetyltransferase [K00640; EC 2.3.1.30]
